Path2Models BMID000000140805: Limonene and pinene degradation
Organism: Serratia proteamaculans (strain 568)
4 reactions and 6 genes.
The model assigns no subsystems; reactions are grouped by the KEGG pathway of their KEGG reaction, so a group may be only a fragment of its pathway. Arrows are two-way because the pipeline did not curate directions.

reaction | equation | compartment | EC | gene rule | PMID
Aldehyde:NAD+ oxidoreductase | H2O + perillyl aldehyde + NAD(+) <=> 2 H(+) + NADH(2-) + perillate | intracellular | 1.2.1.3 | Spro_2410 | -
trans-2-Methyl-5-isopropylhexa-2,5-dienoyl-CoA hydro-lyase | 3-Hydroxy-2,6-dimethyl-5-methylene-heptanoyl-CoA <=> trans-2-Methyl-5-isopropylhexa-2,5-dienoyl-CoA + H2O | intracellular | 4.2.1.17 | Spro_0261 or Spro_3077 or Spro_3378 | -
cis-2-Methyl-5-isopropylhexa-2,5-dienoyl-CoA hydro-lyase | 3-Hydroxy-2,6-dimethyl-5-methylene-heptanoyl-CoA <=> cis-2-Methyl-5-isopropylhexa-2,5-dienoyl-CoA + H2O | intracellular | 4.2.1.17 | Spro_0261 or Spro_3077 or Spro_3378 | -
2,6-Dimethyl-5-methylene-3-oxo-heptanoyl-CoA C-acetyltransferase | CoA + 2,6-Dimethyl-5-methylene-3-oxo-heptanoyl-CoA <=> propionyl-CoA(4-) + 3-Isopropylbut-3-enoyl-CoA | intracellular | 2.3.1.- | Spro_0513 or Spro_2486 | -